4-aminobutanoate degradation IV

Organism: Micromonas pusilla CCMP1545
Source: MpusillaCyc enzyme list, placed on PMN pathways by enzyme name (computationally predicted pathway/genome database)

Identifier: PWY-6473
Synonyms: GABA metabolism during fruit ripening; 4-aminobutyrate degradation IV; 4-aminobutanoic acid degradation IV
Pathway class: 4-Aminobutanoate Degradation
Evidence in the reference record: computational

Summary (from the reference record of this pathway):
General background: 4-aminobutyrate (syn. γ-aminobutyrate - GABA), a non-protein amino acid represents an important component of the free amino acid pool in plants [PMID 10529826]. It has been demonstrated that GABA is involved in many physiological incidents in plants such as stress protection, contribution to C:N balance, regulation of cytosolic pH, defense against pathogens, and a role of osmoregulation in the cell (for comprehensive review see [PMID 15003233]. In addition a new role has been attributed to GABA, the role of a signaling compound involved in plant glutamate regulation [PMID 14624837] [PMID 15003233]. About the pathway: The degradation of γ:-aminobutyrate (also referred to as GABA shunt) comprises basically three enzymatic steps, a decarboyxlation step from glutamate (compare L-glutamate degradation IV), a transamination step that converts GABA into succinic semialdehyde followed by a dehydrogenase that forms succinate. Succinate than may enter the TCA cycle II (plants and fungi) which is a central component of carbohydrate metabolism. The following enzyme, succinic semialdehyde dehydrogenase (SSADH) can catalyze the turnover of the semialdehyde to succinate either using NAD or NADP as cofactors. So far only the NAD-dependent succinic semialdehyde dehydrogenase has been identified and characterized in <Arabidopsis thaliana [PMID 12740438] [PMID 10517851]. Arabiodpsis mutants deficient in SSADH are characterized by the accumulation of reactive oxygen intermediates (ROI) that causes necrotic lesions and dwarfism. Moreover these plants accumulate γ-hydroxybutyrate a side product which may be the reason for observed aberrant phenotypes indicating a possible relationship between GABA shunt and the occurrence of ROI [PMID 15642352]. About This Pathway 4-aminobutanoate is a neurotransmitter inhibitor and is known to lower the blood pressure in humans [PMID 12627188]. The foods containing 4-aminobutanoate or GABA receives a lot of attention due to their known human health benefits. Wheat germ, wine and chocolate are some of the food products containing 4-aminobutanoate. Several plants synthesize GABA under stress conditions such as anaerobic conditions, low pH, low or high temperatures, darkness, and mechanical manipulation. GABA in plants provides protection against oxidative stress, and is also involved in pollen growth and development. Solanum lycopersicum plants have relatively higher levels of GABA [PMID 17955994], the molecular mechanism underlying GABA accumulation and catabolism is only now being revealed with several enzymes in this pathways being cloned and characterized [PMID 18713763]. It is currently assumed that the main GABA transaminase in plants utilizes pyruvate rather than 2-ketoglutarate. In Arabidopsis thaliana, only the AT3G22200-LER gene, which encodes a pyruvate-dependent transminase (GABA-TP), have been isolated. In an in vitro study, recombinant Arabidopsis GABA-TP used pyruvate and glyoxylate but not 2;-ketoglutarate as an amine acceptor. The GABA contents in flowers of an Arabidopsis GABA-TP-disrupted mutant were 100-fold higher than those measured in wild-type plants [PMID 12859897]. Transaminase activity has also been studied in soybean seeds, rice roots, tobacco leaves, radish mature leaves, tomato leaves and potato tubers, and in all of these cases, pyruvate-dependent activities were 1.2-19 times higher than 2-ketoglutarate-dependent activities [PMID 16658005, 16663565]. The dehydrogenases studied from plants so far appear to prefer NAD [PMID 18713763].

Reaction steps:
1. 4-aminobutanoate + pyruvate => succinate semialdehyde + L-alanine (EC 2.6.1.96; RXN-6902)
   no enzyme is linked to this step in the database
2. succinate semialdehyde + H2O + NAD+ => succinate + NADH + 2 H+ (EC 1.2.1.24; SUCCINATE-SEMIALDEHYDE-DEHYDROGENASE-RXN)
   enzyme: succinate semialdehyde dehydrogenase (NAD+), encoded by E_GW1.6.398.1, MICPUC2.GENEWISE1PLUS.C_80003, MICPUC2.GW1.6.343.1, MICPUC2.GW1.11.108.1, GENEWISE1.C_4_T20263, E_GW1.3.607.1
   enzyme: succinate-semialdehyde dehydrogenase, encoded by GENEWISE1PLUS.C_5_T10310

Genes (7): E_GW1.6.398.1, GENEWISE1PLUS.C_5_T10310, MICPUC2.GENEWISE1PLUS.C_80003, MICPUC2.GW1.6.343.1, MICPUC2.GW1.11.108.1, GENEWISE1.C_4_T20263, E_GW1.3.607.1
